LOC104808511 targets
Tarenaya hassleriana, PlantRegMap

Product: protein FAR-RED IMPAIRED RESPONSE 1
Method: promoter scan with the factor's binding motif, no further support

Genes with the motif in their promoter (787):
LOC104798335, LOC104798336, LOC104798338, LOC104798372, LOC104798398, LOC104798466, LOC104798484, LOC104798496, LOC104798541, LOC104798592, LOC104798610, LOC104798740, LOC104798741, LOC104798783, LOC104798797, LOC104798915, LOC104798991, LOC104799012, LOC104799013, LOC104799015, LOC104799097, LOC104799164, LOC104799225, LOC104799230, LOC104799298,
LOC104799331, LOC104799351, LOC104799352, LOC104799383, LOC104799436, LOC104799445, LOC104799456, LOC104799460, LOC104799483, LOC104799580, LOC104799584, LOC104799593, LOC104799655, LOC104799693, LOC104799722, LOC104799727, LOC104799839, LOC104799847, LOC104799848, LOC104799925, LOC104799942, LOC104799977, LOC104800037, LOC104800090, LOC104800091,
LOC104800093, LOC104800103, LOC104800105, LOC104800112, LOC104800131, LOC104800134, LOC104800166, LOC104800190, LOC104800201, LOC104800204, LOC104800216, LOC104800228, LOC104800305, LOC104800408, LOC104800466, LOC104800491, LOC104800522, LOC104800526, LOC104800646, LOC104800651, LOC104800725, LOC104800740, LOC104800770, LOC104800816, LOC104800836,
LOC104800845, LOC104800923, LOC104801012, LOC104801129, LOC104801131, LOC104801162, LOC104801167, LOC104801200, LOC104801253, LOC104801336, LOC104801403, LOC104801452, LOC104801485, LOC104801532, LOC104801539, LOC104801561, LOC104801604, LOC104801606, LOC104801627, LOC104801660, LOC104801727, LOC104801735, LOC104801786, LOC104801881, LOC104801912,
LOC104801977, LOC104802014, LOC104802029, LOC104802040, LOC104802069, LOC104802082, LOC104802158, LOC104802180, LOC104802188, LOC104802240, LOC104802241, LOC104802276, LOC104802283, LOC104802306, LOC104802353, LOC104802397, LOC104802475, LOC104802488, LOC104802504, LOC104802544, LOC104802633, LOC104802752, LOC104802755, LOC104802877, LOC104802885,
LOC104803006, LOC104803077, LOC104803078, LOC104803144, LOC104803266, LOC104803323, LOC104803327, LOC104803380, LOC104803384, LOC104803389, LOC104803403, LOC104803511, LOC104803520, LOC104803585, LOC104803586, LOC104803702, LOC104803704, LOC104803705, LOC104803707, LOC104803729, LOC104803740, LOC104803850, LOC104803871, LOC104803926, LOC104804027,
LOC104804038, LOC104804039, LOC104804068, LOC104804071, LOC104804081, LOC104804100, LOC104804144, LOC104804145, LOC104804211, LOC104804220, LOC104804319, LOC104804390, LOC104804409, LOC104804581, LOC104804732, LOC104804769, LOC104804832, LOC104804853, LOC104804862, LOC104804876, LOC104804884, LOC104805009, LOC104805013, LOC104805047, LOC104805068,
LOC104805069, LOC104805097, LOC104805117, LOC104805140, LOC104805147, LOC104805158, LOC104805243, LOC104805256, LOC104805259, LOC104805280, LOC104805281, LOC104805289, LOC104805342, LOC104805374, LOC104805390, LOC104805480, LOC104805484, LOC104805508, LOC104805610, LOC104805693, LOC104805695, LOC104805697, LOC104805698, LOC104805733, LOC104805831,
LOC104805953, LOC104806034, LOC104806042, LOC104806183, LOC104806256, LOC104806259, LOC104806330, LOC104806491, LOC104806519, LOC104806521, LOC104806542, LOC104806560, LOC104806614, LOC104806644, LOC104806647, LOC104806648, LOC104806672, LOC104806677, LOC104806678, LOC104806695, LOC104806722, LOC104806763, LOC104806799, LOC104806819, LOC104806822,
LOC104806834, LOC104806851, LOC104806995, LOC104807026, LOC104807029, LOC104807034, LOC104807050, LOC104807111, LOC104807151, LOC104807160, LOC104807190, LOC104807443, LOC104807447, LOC104807496, LOC104807542, LOC104807549, LOC104807552, LOC104807566, LOC104807587, LOC104807609, LOC104807612, LOC104807678, LOC104807679, LOC104807741, LOC104807764,
LOC104807770, LOC104807779, LOC104807783, LOC104807906, LOC104807923, LOC104807931, LOC104807945, LOC104807957, LOC104808032, LOC104808077, LOC104808130, LOC104808155, LOC104808188, LOC104808217, LOC104808329, LOC104808332, LOC104808391, LOC104808481, LOC104808512, LOC104808580, LOC104808581, LOC104808705, LOC104808750, LOC104808793, LOC104808825,
LOC104808857, LOC104808882, LOC104808924, LOC104808929, LOC104808977, LOC104809074, LOC104809165, LOC104809224, LOC104809242, LOC104809264, LOC104809305, LOC104809371, LOC104809437, LOC104809501, LOC104809526, LOC104809579, LOC104809635, LOC104809636, LOC104809664, LOC104809699, LOC104809719, LOC104809812, LOC104809847, LOC104809869, LOC104809952,
LOC104809956, LOC104809996, LOC104810032, LOC104810039, LOC104810067, LOC104810087, LOC104810128, LOC104810135, LOC104810139, LOC104810166, LOC104810280, LOC104810302, LOC104810325, LOC104810369, LOC104810413, LOC104810471, LOC104810535, LOC104810637, LOC104810660, LOC104810669, LOC104810682, LOC104810715, LOC104810792, LOC104810838, LOC104810890,
LOC104810917, LOC104811034, LOC104811051, LOC104811126, LOC104811253, LOC104811284, LOC104811362, LOC104811437, LOC104811521, LOC104811527, LOC104811529, LOC104811587, LOC104811593, LOC104811595, LOC104811605, LOC104811643, LOC104811683, LOC104811685, LOC104811772, LOC104811869, LOC104811896, LOC104811897, LOC104811919, LOC104811923, LOC104812031,
LOC104812032, LOC104812100, LOC104812114, LOC104812116, LOC104812262, LOC104812291, LOC104812305, LOC104812323, LOC104812329, LOC104812467, LOC104812505, LOC104812579, LOC104812600, LOC104812612, LOC104812760, LOC104812826, LOC104812839, LOC104812854, LOC104812871, LOC104812872, LOC104812924, LOC104812928, LOC104812959, LOC104812970, LOC104813076,
LOC104813082, LOC104813092, LOC104813110, LOC104813125, LOC104813147, LOC104813185, LOC104813289, LOC104813342, LOC104813351, LOC104813423, LOC104813443, LOC104813448, LOC104813449, LOC104813457, LOC104813458, LOC104813459, LOC104813465, LOC104813580, LOC104813590, LOC104813637, LOC104813755, LOC104813763, LOC104813870, LOC104813947, LOC104813949,
LOC104813967, LOC104813974, LOC104813978, LOC104813979, LOC104814003, LOC104814079, LOC104814080, LOC104814095, LOC104814133, LOC104814145, LOC104814159, LOC104814161, LOC104814231, LOC104814349, LOC104814391, LOC104814394, LOC104814420, LOC104814439, LOC104814440, LOC104814446, LOC104814459, LOC104814469, LOC104814483, LOC104814497, LOC104814527,
LOC104814528, LOC104814532, LOC104814581, LOC104814632, LOC104814639, LOC104814689, LOC104814697, LOC104814769, LOC104814809, LOC104814976, LOC104814998, LOC104815026, LOC104815033, LOC104815050, LOC104815087, LOC104815092, LOC104815176, LOC104815213, LOC104815271, LOC104815297, LOC104815298, LOC104815349, LOC104815392, LOC104815397, LOC104815427,
LOC104815463, LOC104815487, LOC104815526, LOC104815546, LOC104815724, LOC104815733, LOC104815792, LOC104815922, LOC104815924, LOC104815977, LOC104815991, LOC104816044, LOC104816122, LOC104816202, LOC104816253, LOC104816254, LOC104816353, LOC104816403, LOC104816480, LOC104816494, LOC104816520, LOC104816535, LOC104816541, LOC104816576, LOC104816629,
LOC104816803, LOC104816805, LOC104816872, LOC104816884, LOC104816945, LOC104816948, LOC104816984, LOC104817046, LOC104817137, LOC104817158, LOC104817193, LOC104817197, LOC104817223, LOC104817243, LOC104817270, LOC104817277, LOC104817281, LOC104817285, LOC104817303, LOC104817305, LOC104817364, LOC104817374, LOC104817466, LOC104817481, LOC104817491,
LOC104817493, LOC104817525, LOC104817555, LOC104817556, LOC104817624, LOC104817669, LOC104817692, LOC104817693, LOC104817766, LOC104817767, LOC104817839, LOC104817848, LOC104817854, LOC104817928, LOC104817978, LOC104818028, LOC104818068, LOC104818108, LOC104818181, LOC104818221, LOC104818349, LOC104818482, LOC104818612, LOC104818614, LOC104818640,
LOC104818715, LOC104818741, LOC104818786, LOC104818815, LOC104818927, LOC104818946, LOC104818989, LOC104819069, LOC104819109, LOC104819149, LOC104819190, LOC104819301, LOC104819326, LOC104819342, LOC104819343, LOC104819390, LOC104819417, LOC104819419, LOC104819438, LOC104819497, LOC104819548, LOC104819581, LOC104819654, LOC104819661, LOC104819691,
LOC104819726, LOC104819727, LOC104819729, LOC104819741, LOC104819773, LOC104819774, LOC104819853, LOC104819942, LOC104819953, LOC104819964, LOC104819988, LOC104820012, LOC104820057, LOC104820060, LOC104820152, LOC104820182, LOC104820224, LOC104820233, LOC104820351, LOC104820373, LOC104820404, LOC104820411, LOC104820445, LOC104820463, LOC104820466,
LOC104820469, LOC104820613, LOC104820630, LOC104820728, LOC104820782, LOC104820859, LOC104820887, LOC104820917, LOC104820918, LOC104820954, LOC104820973, LOC104820974, LOC104820975, LOC104821017, LOC104821067, LOC104821084, LOC104821116, LOC104821126, LOC104821157, LOC104821169, LOC104821173, LOC104821205, LOC104821216, LOC104821362, LOC104821470,
LOC104821496, LOC104821505, LOC104821655, LOC104821767, LOC104821849, LOC104821954, LOC104821955, LOC104821964, LOC104822061, LOC104822112, LOC104822114, LOC104822166, LOC104822169, LOC104822372, LOC104822441, LOC104822444, LOC104822466, LOC104822479, LOC104822497, LOC104822597, LOC104822625, LOC104822675, LOC104822717, LOC104822752, LOC104822779,
LOC104822806, LOC104822839, LOC104822878, LOC104822898, LOC104822938, LOC104822947, LOC104822989, LOC104823035, LOC104823041, LOC104823099, LOC104823226, LOC104823319, LOC104823322, LOC104823323, LOC104823359, LOC104823373, LOC104823408, LOC104823415, LOC104823458, LOC104823471, LOC104823556, LOC104823562, LOC104823579, LOC104823670, LOC104823690,
LOC104823691, LOC104823705, LOC104823764, LOC104823802, LOC104823807, LOC104823863, LOC104824030, LOC104824065, LOC104824087, LOC104824122, LOC104824128, LOC104824142, LOC104824147, LOC104824157, LOC104824229, LOC104824234, LOC104824241, LOC104824249, LOC104824291, LOC104824356, LOC104824491, LOC104824520, LOC104824543, LOC104824544, LOC104824552,
LOC104824578, LOC104824596, LOC104824712, LOC104824714, LOC104824722, LOC104824741, LOC104824744, LOC104824745, LOC104824748, LOC104824814, LOC104824932, LOC104824995, LOC104825000, LOC104825094, LOC104825103, LOC104825207, LOC104825211, LOC104825222, LOC104825268, LOC104825319, LOC104825322, LOC104825338, LOC104825450, LOC104825492, LOC104825507,
LOC104825528, LOC104825551, LOC104825567, LOC104825581, LOC104825624, LOC104825667, LOC104825797, LOC104825803, LOC104825855, LOC104825861, LOC104825883, LOC104825884, LOC104825885, LOC104825932, LOC104825944, LOC104825960, LOC104825968, LOC104825979, LOC104826022, LOC104826066, LOC104826081, LOC104826094, LOC104826100, LOC104826103, LOC104826149,
LOC104826224, LOC104826226, LOC104826227, LOC104826270, LOC104826309, LOC104826313, LOC104826330, LOC104826342, LOC104826343, LOC104826374, LOC104826400, LOC104826402, LOC104826486, LOC104826552, LOC104826586, LOC104826648, LOC104826685, LOC104826706, LOC104826736, LOC104826799, LOC104826832, LOC104826865, LOC104826889, LOC104826896, LOC104826905,
LOC104826956, LOC104826957, LOC104826966, LOC104827007, LOC104827023, LOC104827037, LOC104827058, LOC104827122, LOC104827140, LOC104827197, LOC104827198, LOC104827199, LOC104827209, LOC104827221, LOC104827280, LOC104827331, LOC104827335, LOC104827472, LOC104827476, LOC104827503, LOC104827505, LOC104827589, LOC104827597, LOC104827644, LOC104827683,
LOC104827686, LOC104827695, LOC104827718, LOC104827719, LOC104827748, TRNAA-CGC, TRNAE-UUC, TRNAL-CAG, TRNAR-ACG, TRNAT-AGU, TRNAT-CGU, TRNAT-UGU
